MapMan bin: Cellular respiration > glycolysis > cytosolic glycolysis > glyceraldehyde 3-phosphate dehydrogenase activities > NAD-dependent glyceraldehyde 3-phosphate dehydrogenase
Species: Oryza alta
Database: MapMan bin assignment (PLAZA 5.0)
Identifier: 2.1.1.4.1
Parent bin: Cellular respiration > glycolysis > cytosolic glycolysis > glyceraldehyde 3-phosphate dehydrogenase activities

Genes assigned to this bin (4):
- GWHGAZTO019376
- GWHGAZTO030176
- GWHGAZTO046542
- GWHGAZTO079859
